# Vesicle trafficking > post-Golgi trafficking > target membrane fusion > regulation > tethering factor (TNO1)

Organism: Oryza brachyantha
Source: MapMan bin assignment (PLAZA 5.0)

Genes assigned to this bin (1):
- LOC102718898 (myosin-3)

Identifier: 22.3.5.2.2
Parent bin: Vesicle trafficking > post-Golgi trafficking > target membrane fusion > regulation
